Organism: Musa acuminata
Source: MapMan bin assignment (PLAZA 5.0)

Genes assigned to this bin (2):
- Ma04_g15720
- Ma08_g25800

MapMan bin: Polyamine metabolism > spermidine biosynthesis > spermine synthase
Identifier: 8.2.3
Parent bin: Polyamine metabolism > spermidine biosynthesis
